Gluconeogenesis in Egibacter rhizosphaerae

Class: Carbohydrate biosynthesis. Proteins placed by automatic annotation (unreviewed entries).

Member: fructose-bisphosphatase (EC 3.1.3.11). Genes: glpX (ER308_17320, A0A411YIY6)
  beta-D-fructose 1,6-bisphosphate + H2O = beta-D-fructose 6-phosphate + phosphate [RHEA:11064]
Member: glucose-6-phosphate isomerase (EC 5.3.1.9). Genes: pgi (ER308_09575, A0A411YF93)
  alpha-D-glucose 6-phosphate = beta-D-fructose 6-phosphate [RHEA:11816]
Member: triose-phosphate isomerase (EC 5.3.1.1). Genes: tpiA (ER308_20820, A0A411YKL5)
  D-glyceraldehyde 3-phosphate = dihydroxyacetone phosphate [RHEA:18585]
Member: phosphoenolpyruvate carboxykinase (ATP) (EC 4.1.1.49). Genes: ER308_07650 (A0A411YDX2)
  oxaloacetate + ATP = phosphoenolpyruvate + ADP + CO2 [RHEA:18617]
